A KEGG organism pathway
Organism: Methanoculleus bourgensis MAB1 (Prokaryotes > Archaea > Methanobacteriota > Methanoculleus)
Genes are placed on KEGG's reference pathway by orthology. The organism may not use every step.

[Genes]
secD (MMAB1_2511): Protein translocase subunit SecD [K03072]
secF (MMAB1_2512): Protein translocase subunit SecF [K03074]
secY (MMAB1_2187): Protein translocase subunit SecY [K03076]
MMAB1_0379: conserved protein of unknown function [K03110]
srp (MMAB1_0380): Signal recognition particle 54 kDa protein [K03106; EC 3.6.5.4]

Name of this pathway: Bacterial secretion system - Methanoculleus bourgensis MAB1
KEGG pathway mema03070
Class: Environmental Information Processing > Membrane transport
